RNA biosynthesis > RNA polymerase II-dependent transcription > transcription co-activation > MEDIATOR complex > tail module > component MED23
Acer truncatum, MapMan bin assignment (PLAZA 5.0)

Identifier: 15.3.4.4.3.7
Parent bin: RNA biosynthesis > RNA polymerase II-dependent transcription > transcription co-activation > MEDIATOR complex > tail module

Genes assigned to this bin (1):
- Atru.chr11.518
